Carbon fixation pathways in prokaryotes - Rothia kristinae
KEGG pathway rkr00720
Organism: Rothia kristinae (Prokaryotes > Bacteria > Actinomycetota > Rothia)
Genes are placed on KEGG's reference pathway by orthology. The organism may not use every step.
Class: Metabolism > Energy metabolism

Phosphate acetyltransferase-acetate kinase pathway, acetyl-CoA => acetate (module M00579, complete in this genome):
1. Acetyl-CoA <=> Acetyl phosphate. Acetyl-CoA + Orthophosphate <=> CoA + Acetyl phosphate (R00230, EC 2.3.1.8). Catalysed by phosphate acetyltransferase: pta (I6G21_03230).
2. Acetyl phosphate <=> Acetate. ATP + Acetate <=> ADP + Acetyl phosphate (R00315, EC 2.7.2.1). Catalysed by acetate kinase: I6G21_03240.

Reductive citrate cycle (Arnon-Buchanan cycle) (module M00173, partly present):
1. Acetyl-CoA => Pyruvate. Reaction R01196 or R10866. No gene is listed for this step.
2. Pyruvate => Phosphoenolpyruvate. Reaction R00199 or R00206. No gene is listed for this step.
3. Phosphoenolpyruvate => Oxaloacetate. Reaction R00345. No gene is listed for this step.
* Alternative to steps 2-3: Pyruvate => Oxaloacetate. ATP + Pyruvate + HCO3- <=> ADP + Orthophosphate + Oxaloacetate (R00344, EC 6.4.1.1). Catalysed by pyruvate carboxylase: I6G21_07860.
4. Oxaloacetate => (S)-Malate. (S)-Malate + NAD+ <=> Oxaloacetate + NADH + H+ (R00342, EC 1.1.1.37). Catalysed by malate dehydrogenase: I6G21_08300.
5. (S)-Malate <=> Fumarate. (S)-Malate <=> Fumarate + H2O (R01082, EC 4.2.1.2). Catalysed by fumarate hydratase, class II: I6G21_06560.
6. Fumarate <=> Succinate. Quinone + Succinate <=> Hydroquinone + Fumarate (R02164, EC 1.3.5.1). Catalysed by succinate dehydrogenase flavoprotein subunit: I6G21_05135, I6G21_06405, I6G21_10290; succinate dehydrogenase iron-sulfur subunit: I6G21_06410, I6G21_10285; succinate dehydrogenase cytochrome b subunit: sdhC (I6G21_06395), I6G21_10295; succinate dehydrogenase membrane anchor subunit: I6G21_06400.
7. Succinate => Succinyl-CoA. ATP + Succinate + CoA <=> ADP + Orthophosphate + Succinyl-CoA (R00405, EC 6.2.1.5). Catalysed by succinyl-CoA synthetase alpha subunit: sucD (I6G21_06255); succinyl-CoA synthetase beta subunit: sucC (I6G21_06250).
8. Succinyl-CoA => 2-Oxoglutarate. Reaction R01197. No gene is listed for this step.
9. 2-Oxoglutarate => Isocitrate. Isocitrate + NADP+ <=> 2-Oxoglutarate + CO2 + NADPH + H+ (R00267, EC 1.1.1.42). Catalysed by isocitrate dehydrogenase: I6G21_00755.
10. Isocitrate => cis-Aconitate. Isocitrate <=> cis-Aconitate + H2O (R01900, EC 4.2.1.3). Catalysed by aconitate hydratase A / 2-methylisocitrate dehydratase: acnA (I6G21_08405).
11. cis-Aconitate => Citrate. Citrate <=> cis-Aconitate + H2O (R01325, EC 4.2.1.3). Catalysed by aconitate hydratase A / 2-methylisocitrate dehydratase: acnA.
12. Citrate => (3S)-Citryl-CoA. Reaction R01322. No gene is listed for this step.
13. (3S)-Citryl-CoA => Oxaloacetate + Acetyl-CoA. Reaction R00354. No gene is listed for this step.

Further reactions:
* Acetoacetyl-CoA => Acetyl-CoA. 2 Acetyl-CoA <=> CoA + Acetoacetyl-CoA (R00238, EC 2.3.1.9). Catalysed by acetyl-CoA C-acetyltransferase: I6G21_05270, I6G21_09345, I6G21_09980.
* Formate + Tetrahydrofolate => 10-Formyltetrahydrofolate. Tetrahydrofolate + Formate + ATP <=> ADP + Orthophosphate + 10-Formyltetrahydrofolate (R00943, EC 6.3.4.3). Catalysed by formate--tetrahydrofolate ligase: I6G21_09575.
* 10-Formyltetrahydrofolate => 5,10-Methenyltetrahydrofolate. 5,10-Methenyltetrahydrofolate + H2O <=> 10-Formyltetrahydrofolate + H+ (R01655, EC 3.5.4.9). Catalysed by methylenetetrahydrofolate dehydrogenase (NADP+) / methenyltetrahydrofolate cyclohydrolase: I6G21_06360.
* 5,10-Methenyltetrahydrofolate => 5,10-Methylenetetrahydrofolate. 5,10-Methylenetetrahydrofolate + NADP+ <=> 5,10-Methenyltetrahydrofolate + NADPH (R01220, EC 1.5.1.5). Catalysed by methylenetetrahydrofolate dehydrogenase (NADP+) / methenyltetrahydrofolate cyclohydrolase: I6G21_06360.
* Acetate => Acetyl-CoA. ATP + Acetate + CoA <=> AMP + Diphosphate + Acetyl-CoA (R00235, EC 6.2.1.1). Catalysed by acetyl-CoA synthetase: acs (I6G21_02000), I6G21_05145.

Modules complete in this genome:
* Phosphate acetyltransferase-acetate kinase pathway, acetyl-CoA => acetate (M00579)
